Butanoate metabolism in Flavobacterium rivuli WB 3 3 2 DSM 21788
Subsystem of EMBL GEMs Flavobacterium rivuli WB 3 3 2 DSM 21788, a genome-scale metabolic model of Flavobacterium rivuli WB 3 3 2 DSM 21788. It holds 3 reactions and 3 genes.
The model file names no subsystems; reactions are grouped by the subsystem or pathway that their identifiers have in BiGG, VMH, KEGG or MetaCyc, so a group may be only a fragment of its pathway.

1. Acetoin dehydrogenase, EC 1.1.1.303
   NAD+ + R Acetoin => H+ + NADH + Diacetyl  (cytosol)
   Genes: WP_020214067.1

2. Acetoin dehydrogenase
   NADP+ + R Acetoin => H+ + NADPH + Diacetyl  (cytosol)
   Genes: WP_020214067.1

3. HCO3 equilibration reaction, EC 4.2.1.1
   CO2 + H2O <=> H+ + Bicarbonate  (cytosol)
   Genes: WP_020212525.1 or WP_020214144.1 (can also be spontaneous)